One subsystem of Minicystis-rosea (paromita98/RECONSTRUCTION-OF-GENOME-SCALE-METABOLIC-MODEL), a genome-scale metabolic model of Minicystis rosea: 5 reactions.

1. Malonyl-CoA:4-Coumaroyl-CoA malonyltransferase(cyclizing), EC 2.3.1.74, 2.3.1.120
   3 H+ + 3 Malonyl-CoA + 4-Coumaroyl-CoA => 3 CO2 + 4 CoA + Isosalipurpol  (cytosol)

2. malonyl-CoA:4-coumaroyl-CoA malonyltransferase (cyclizing, reducing), EC 2.3.1.74, 2.3.1.120
   4 H+ + NADPH + 3 Malonyl-CoA + 4-Coumaroyl-CoA => 3 CO2 + H2O + NADP + 4 CoA + Isoliquiritigenin  (cytosol)

3. malonyl-CoA:cinnamoyl-CoA malonyltransferase (cyclizing), EC 2.3.1.74, 2.3.1.120
   3 H+ + 3 Malonyl-CoA + Cinnamoyl-CoA => 3 CO2 + 4 CoA + Pinocembrin chalcone  (cytosol)

4. malonyl-CoA:caffeoyl-CoA malonyltransferase (cyclizing), EC 2.3.1.74, 2.3.1.120
   3 H+ + 3 Malonyl-CoA + Caffeoyl-CoA => 3 CO2 + 4 CoA + Eriodictyol chalcone  (cytosol)

5. malonyl-CoA:feruloyl-CoA malonyltransferase (cyclizing), EC 2.3.1.74, 2.3.1.120
   3 H+ + 3 Malonyl-CoA + Feruloyl-CoA => 3 CO2 + 4 CoA + Homoeriodictyol chalcone  (cytosol)

Subsystem: phloridzin biosynthesis